Riboflavin metabolism - Thauera humireducens Piv1
KEGG pathway thau00740
Organism: Thauera humireducens Piv1 (Prokaryotes > Bacteria > Betaproteobacteria > Thauera)
The steps and any description are KEGG's general ones. This genome's genes are matched to them by orthology.
Class: Metabolism > Metabolism of cofactors and vitamins

[Riboflavin biosynthesis, plants and bacteria, GTP => riboflavin/FMN/FAD (module M00125, partly present)]
(1) GTP => 2,5-Diamino-6-(5-phospho-D-ribosylamino)pyrimidin-4(3H)-one. GTP + 4 H2O <=> Formate + 2,5-Diamino-6-(5-phospho-D-ribosylamino)pyrimidin-4(3H)-one + 2 Orthophosphate (R00425, EC 3.5.4.25). Catalysed by GTP cyclohydrolase II: ribA (C4PIVTH_3991); 3,4-dihydroxy 2-butanone 4-phosphate synthase / GTP cyclohydrolase II: ribB (C4PIVTH_1526).
(2) 2,5-Diamino-6-(5-phospho-D-ribosylamino)pyrimidin-4(3H)-one => 5-Amino-6-(5'-phosphoribosylamino)uracil. 2,5-Diamino-6-(5-phospho-D-ribosylamino)pyrimidin-4(3H)-one + H2O <=> 5-Amino-6-(5'-phosphoribosylamino)uracil + Ammonia (R03459, EC 3.5.4.26). Catalysed by diaminohydroxyphosphoribosylaminopyrimidine deaminase / 5-amino-6-(5-phosphoribosylamino)uracil reductase: ribD (C4PIVTH_2423), C4PIVTH_3990.
(3) 5-Amino-6-(5'-phosphoribosylamino)uracil => 5-Amino-6-(5'-phospho-D-ribitylamino)uracil. 5-Amino-6-(5'-phospho-D-ribitylamino)uracil + NADP+ <=> 5-Amino-6-(5'-phosphoribosylamino)uracil + NADPH + H+ (R03458, EC 1.1.1.193). Catalysed by diaminohydroxyphosphoribosylaminopyrimidine deaminase / 5-amino-6-(5-phosphoribosylamino)uracil reductase: ribD, C4PIVTH_3990.
(4) 5-Amino-6-(5'-phospho-D-ribitylamino)uracil => 5-Amino-6-(1-D-ribitylamino)uracil. Reaction R07280. No gene is listed for this step.
(5) New starting compound: D-Ribulose 5-phosphate => L-3,4-Dihydroxybutan-2-one 4-phosphate. D-Ribulose 5-phosphate <=> L-3,4-Dihydroxybutan-2-one 4-phosphate + Formate (R07281, EC 4.1.99.12). Catalysed by 3,4-dihydroxy 2-butanone 4-phosphate synthase / GTP cyclohydrolase II: ribB.
(6) 5-Amino-6-(1-D-ribitylamino)uracil + L-3,4-Dihydroxybutan-2-one 4-phosphate => 6,7-Dimethyl-8-(D-ribityl)lumazine. 5-Amino-6-(1-D-ribitylamino)uracil + L-3,4-Dihydroxybutan-2-one 4-phosphate <=> 6,7-Dimethyl-8-(D-ribityl)lumazine + 2 H2O + Orthophosphate (R04457, EC 2.5.1.78). Catalysed by 6,7-dimethyl-8-ribityllumazine synthase: ribE (C4PIVTH_1525).
(7) 6,7-Dimethyl-8-(D-ribityl)lumazine => Riboflavin. 2 6,7-Dimethyl-8-(D-ribityl)lumazine <=> Riboflavin + 5-Amino-6-(1-D-ribitylamino)uracil (R00066, EC 2.5.1.9). Catalysed by riboflavin synthase: ribE (C4PIVTH_1527).
(8) Riboflavin => FMN. ATP + Riboflavin <=> ADP + FMN (R00549, EC 2.7.1.26). Catalysed by riboflavin kinase / FMN adenylyltransferase: ribF (C4PIVTH_2978).
(9) FMN => FAD. ATP + FMN <=> Diphosphate + FAD (R00161, EC 2.7.7.2). Catalysed by riboflavin kinase / FMN adenylyltransferase: ribF.

[Further reactions]
Reduced FMN => Dimethylbenzimidazole. Reduced FMN + Oxygen <=> Dimethylbenzimidazole + D-Erythrose 4-phosphate + H2O (R09083, EC 1.13.11.79). Catalysed by 5,6-dimethylbenzimidazole synthase: bluB (C4PIVTH_0423).
Dimethylallyl phosphate + Reduced FMN => Prenylated FMNH2. Dimethylallyl phosphate + Reduced FMN <=> Prenylated FMNH2 + Orthophosphate (R11225, EC 2.5.1.129). Catalysed by flavin prenyltransferase: ubiX (C4PIVTH_1502).
FMN => Reduced FMN. Reduced FMN + NADP+ <=> FMN + NADPH + H+ (R05706, EC 1.5.1.38). Catalysed by FMN reductase: sfnF (C4PIVTH_3202).
Dimethylallyl diphosphate => Dimethylallyl phosphate. Dimethylallyl diphosphate + H2O <=> Dimethylallyl phosphate + Orthophosphate (R12896, EC 3.6.1.-). Catalysed by ADP-ribose diphosphatase: C4PIVTH_2879.
